Vitamin B6 metabolism in unclassified Clostridiales 5 (metagenomic species pangenome msp_0931)
Subsystem of Gut microbiome atlas model msp_0931, a genome-scale metabolic model of unclassified Clostridiales 5 (metagenomic species pangenome msp_0931). It holds 4 reactions.
The model file names no subsystems; reactions are grouped by the subsystem or pathway that their identifiers have in BiGG, VMH, KEGG or MetaCyc, so a group may be only a fragment of its pathway.

1. ATP:pyridoxal 5'-phosphotransferase (rxn00124), EC 2.7.1.35
   ATP + Pyridoxal → ADP + Pyridoxal phosphate  (cytosol)

2. ATP:pyridoxal 5'-phosphotransferase (rxn01396), EC 2.7.1.35
   ATP + Pyridoxol → ADP + Pyridoxine phosphate  (cytosol)

3. ATP:pyridoxal 5'-phosphotransferase (rxn01807), EC 2.7.1.35
   ATP + PM → ADP + Pyridoxamine phosphate  (cytosol)

4. O-Phospho-4-hydroxy-L-threonine phospho-lyase (adding water) (rxn03446), EC 4.2.3.1
   H2O + 4-(Phosphonooxy)-threonine → Phosphate + H+ + 4-Hydroxy-L-threonine  (cytosol)